representative whole plasma arachidonate-derived icosanoids II

Organism: Homo sapiens
Source: HumanCyc (gene list; steps from MetaCyc)
The source copy stores no step order; order and directions below are inferred from shared metabolites.

Steps:
1. arachidonate + dioxygen => (5Z,8Z,10E,14Z)-(12S)-12-hydroperoxyicosa-5,8,10,14-tetraenoate (EC 1.13.11.31; ARACHIDONATE-12-LIPOXYGENASE-RXN)
   enzyme: arachidonate 12-lipoxygenase, encoded by ALOX12
2. (5Z,8Z,10E,14Z)-(12S)-12-hydroperoxyicosa-5,8,10,14-tetraenoate + 2 glutathione => (12S)-hydroxyarachidonate + H2O + glutathione disulfide (EC 1.11.1.12; RXN-20569)
3. (12S)-hydroxyarachidonate + NADP+ => 12-KETE + NADPH + H+ (EC 1.1.1.-; RXN-23432)
4. arachidonate + dioxygen => (6E,8Z,11Z,14Z)-(5s)-5-hydroperoxycosa-6,8,11,14-tetraenoate (EC 1.13.11.34; ARACHIDONATE-5-LIPOXYGENASE-RXN)
   enzyme: arachidonate 5-lipoxygenase, encoded by ALOX5
5. (6E,8Z,11Z,14Z)-(5s)-5-hydroperoxycosa-6,8,11,14-tetraenoate + 2 glutathione => (5S)-hydroxyarachidonate + H2O + glutathione disulfide (EC 1.11.1.12; RXN-20570)
6. (5S)-hydroxyarachidonate + NADP+ => 5-oxo-ETE + NADPH + H+ (EC 1.1.1.M76; RXN-22994)
7. arachidonate + dioxygen => (5Z,8Z,11Z,13E)-(15S)-15-hydroperoxyicosa-5,8,11,13-tetraenoate (EC 1.13.11.33; ARACHIDONATE-15-LIPOXYGENASE-RXN)
   enzyme: 15S-HETE synthase, encoded by ALOX15; located in plasma membrane (sensu Animalia)
8. H2O + arachidonate => H+ + 15S-HETE (RXN66-490)
   enzyme: 15S-HETE synthase, encoded by ALOX15; located in plasma membrane; evidence: experimental, PMID 8376607. Note: Mammalian lipoxygenases oxidize fatty acids esterified to cellular membranes. Specifically, they catalyze the insertion of molecular oxygen into arachidonate at carbons 5,12 or 15 and have been designated arachidonate 5-lipoxygenase, arachidonate 12-lipoxygenase and arachidonate 15-lipoxygenase respectively. These enzymes also catalyze the formation of epoxide intermediates which make di- and tri-hydroxy acids such as leukotrienes and lipoxins. Human arachidonate15-lipoxygenase was first purified to homogeneity from eosinophils [PMID 3356688]. Arachidonate 15-lipoxygenase activity is found in many cell types. The biological functions of its metabolites include bronchoconstriction, airways mucus release, leukocyte chemotaxis and inhibition of NK cell activity [PMID 1662607]. It is involved in the modification of LDLs and may contribute to the development of atherosclerosis. It is induced in monocytes by IL-4 and IL-13 [PMID 9224951][PMID 9700053]. The primary structure of the enzyme has 61% sequence homology with human arachidonate 5-lipoxygenase. Both share a cluster of 5 histidine residues which can serve as ligands for enzymatically active iron [PMID 3202857]. Two isoforms of the enzyme arising from posttranslational modification, have been purified from human leukocytes [PMID 1662607].
9. NAD(P)+ + (15S)-hydroxyarachidonate <=> NAD(P)H + 15-oxo-5,8,11-cis-13-trans-icosatetraenoate + H+ (EC 1.1.1.232; 1.1.1.232-RXN)
10. dioxygen + arachidonate => (8S)-HPETE (EC 1.13.11.40; ARACHIDONATE-8-LIPOXYGENASE-RXN)
11. (8S)-HPETE + 2 glutathione => 8(S)-HETE + H2O + glutathione disulfide (EC 1.11.1.12; RXN-23433)
12. reaction without a stored equation (RXN-23563)
13. reaction without a stored equation (RXN-23564)
14. reaction without a stored equation (RXN-23565)
15. reaction without a stored equation (RXN-23566)
16. reaction without a stored equation (RXN-23567)
17. reaction without a stored equation (RXN-23568)
18. reaction without a stored equation (RXN-23569)
19. reaction without a stored equation (RXN-23570)

Genes (26): ALOX12, ALOX5, ALOX15, ALOX15B, GPX4, HPGD, JMJD7-PLA2G4B, LIPA, PLA2G10, PLA2G12A, PLA2G1B, PLA2G2A, PLA2G2D, PLA2G2E, PLA2G2F, PLA2G3, PLA2G4A, PLA2G4C, PLA2G4D, PLA2G4E, PLA2G4F, PLA2G5, PLA2G6, PLAAT3, PLB1, PNPLA8

Identifier: PWY-8411
Pathway class: Icosanoid Metabolism
Expected taxonomic range: Mammalia
